Phenylacetate degradation in Corynebacterium testudinoris

Class: Aromatic compound metabolism. Proteins placed by automatic annotation (unreviewed entries).

Member: phenylacetate--CoA ligase (EC 6.2.1.30). Genes: paaK (CTEST_12815, A0A0G3H996)
  2-phenylacetate + ATP + CoA = phenylacetyl-CoA + AMP + diphosphate [RHEA:20956]
